28119.4 (emmamglass/ProbioticsAndWomensHealth), a genome-scale metabolic model of Bacteroides zoogleoformans: subsystems with one or two reactions
The model file names no subsystems; reactions are grouped by the subsystem or pathway that their identifiers have in BiGG, VMH, KEGG or MetaCyc, so a group may be only a fragment of its pathway.
Identifiers like pgi:PG_1343 are KEGG genes, often of other species, which seem to stand in for this genome's matching genes.

Lipoic acid metabolism
1. octanoyl-[acp]:protein N6-octanoyltransferase (rxn07580_c), EC 2.3.1.181
   Apoprotein + Octanoyl-ACP <-> Protein N6-(octanoyl)lysine + H+ + ACP  (cytosol)
   Genes: pgi:PG_1343 or bzg:C4H11_02440

Benzoate degradation
1. 2,5-Dihydro-5-oxofuran-2-acetate lyase (decyclizing) (rxn15641_c), EC 5.5.1.1
   cis,cis-Muconate + H+ <-> (+)-Muconolactone  (cytosol)
   Genes: rjg:CCGE525_23665
2. 4-Carboxymuconolactone carboxy-lyase (rxn02483_c), EC 4.1.1.44
   4-Carboxymuconolactone + H+ -> 3-oxoadipate-enol-lactone + CO2  (cytosol)
   Genes: bzg:C4H11_09430 or vbc:C5Q97_18630

Biosynthesis of unsaturated fatty acids
1. rxn07573 (rxn07573_c), EC 1.1.1.-
   3-Oxostearoyl-CoA + NADPH + H+ <-> 3-Hydroxystearoyl-CoA + NADP  (cytosol)
   Genes: dwd:DSCW_59070 or bzg:C4H11_09210 or ptb:DER53_09975

Butirosin and neomycin biosynthesis
1. FMNH2:NAD+ oxidoreductase (rxn03974_c), EC 1.5.1.-, 1.5.1.29, 1.5.1.39
   FMNH2 + NAD <-> FMN + NADH + H+  (cytosol)
   Genes: mpi:Mpet_2012 or psil:PMA3_18105
2. FMN reductase (rxn13939_c), EC 1.5.1.-, 1.5.1.29, 1.5.1.38
   NADPH + FMN + H+ <-> NADP + FMNH2  (cytosol)
   Genes: mpi:Mpet_2012 or bhf:C3V43_00120

beta-alanine biosynthesis II
1. Propionate--Coa Ligase (rxn28089_c), EC 6.2.1.1, 6.2.1.17
   ATP + CoA + Propionate -> PPi + AMP + H+ + Propionyl-CoA  (cytosol)
   Genes: rch:RUM_09930 or bzg:C4H11_07905

Flavone and flavonol biosynthesis
1. beta-D-glucuronoside glucuronosohydrolase (rxn15725_c), EC 3.2.1.31
   Luteolin 7-O-[beta-D-glucuronosyl-(1->2)-beta-D-glucuronide]-4'-O-beta-D- glucuronide + H2O <-> Luteolin 7-O-beta-D-diglucuronide + beta-D-Glucuronic acid  (cytosol)
   Genes: bzg:C4H11_12345

lactose degradation II
1. 3-Ketolactose Hydrolase (rxn38162_c), EC 3.2.1.23
   3-Ketolactose + H2O <-> 3-Keto-beta-D-galactose + beta-D-Glucose  (cytosol)
   Genes: bzg:C4H11_07810 or alus:STSP2_02529 or bzg:C4H11_09405 or bzg:C4H11_06415 or fmg:HYN48_03960 or bzg:C4H11_09385 or tsc:TSC_c19250 or bzg:C4H11_02260 or ccm:Ccan_15520 or bzg:C4H11_04230 or bzg:C4H11_07875

D-Alanine metabolism
1. ALAR (rxn38030_c), EC 5.1.1.1
   L-Alanine <-> D-Alanine  (cytosol)
   Genes: aps:CFPG_122
2. ALAALAr (rxn38070_c), EC 6.3.2.4
   2 D-Alanine + ATP -> Ala-Ala + ADP + Phosphate + H+  (cytosol)
   Genes: hhy:Halhy_2387 or bzg:C4H11_07925

Glycosphingolipid biosynthesis - ganglio series
1. N-Acetyl-D-galactosaminyl-(N-acetylneuraminyl)-D-galactosyl-D- glucosylceramide N-acetylhexosaminohydrolase (rxn15478_c), EC 3.2.1.52
   GM2 + H2O <-> N-Acetyl-beta-D-galactosamine + GM3  (cytosol)
   Genes: bzg:C4H11_04175 or vig:BKP57_05100 or bzg:C4H11_07805 or bzg:C4H11_07880 or phy:AJ81_06960 or gdj:Gdia_1396 or bzg:C4H11_11850 or sor:SOR_1642

Phenylpropanoid biosynthesis
1. Beta-D-Glucosyl-2-Coumarinate Glucohydrolase (rxn33569_c), EC 3.2.1.21
   beta-D-Glucosyl-2-coumarinate + H2O <-> 2-Coumarinate + beta-D-Glucose  (cytosol)
   Genes: bzg:C4H11_06930 or bzg:C4H11_08830 or bfs:BF9343_2818 or lpk:LACPI_0678
2. S-Adenosyl-L-Methionine:Caffeoyl-Coa 3-O-Methyltransferase (rxn33703_c), EC 2.1.1.104
   5-Hydroxyferuloyl-CoA + S-Adenosyl-L-methionine <-> Sinapoyl-CoA + S-Adenosyl-homocysteine + H+  (cytosol)
   Genes: bzg:C4H11_08195

dTDP-3-acetamido-alpha-D-fucose biosynthesis
1. Dtdp-4-Dehydro-6-Deoxy-Alpha-D-Glucopyranose:Dtdp-3-Dehydro-6-Deoxy-Alpha-D-Galactopyranose Isomerase (rxn16742_c), EC 5.3.2.3
   dTDP-4-oxo-6-deoxy-D-glucose <-> TDP-3-keto-6-deoxy--alphaD-galactose  (cytosol)
   Genes: ag:AAS55720
2. Dtdp-3-Amino-3,6-Dideoxy-Alpha-D-Galactopyranose:2-Oxoglutarate Aminotransferase (rxn16665_c), EC 2.6.1.90
   dTDP-3-amino-3,6-dideoxy-alpha-D-galactopyranose + 2-Oxoglutarate <-> TDP-3-keto-6-deoxy--alphaD-galactose + L-Glutamate  (cytosol)
   Genes: ag:AAS55722

Caprolactam degradation
1. epsilon-Caprolactone lactonohydrolase (rxn02663_c), EC 3.1.1.-, 3.1.1.17
   2-Oxepanone + H2O -> 6-Hydroxyhexanoate + H+  (cytosol)
   Genes: add:HUW48_06260

Biosynthesis of ansamycins
1. 1-deoxy-1-imino-D-erythrose 4-phosphate synthase (rxn38499_c), EC 2.2.1.1
   Aminofructose 6-phosphate + ribose-5-phosphate <-> Iminoerythrose 4-phosphate + Sedoheptulose7-phosphate  (cytosol)
   Genes: bzg:C4H11_02845

Carbon fixation in photosynthetic organisms
1. Transketolase, Putative (rxn31366_c), EC 2.2.1.1
   D-fructose-6-phosphate + Glyceraldehyde3-phosphate <-> D-Xylulose5-phosphate + D-Erythrose4-phosphate  (cytosol)
   Genes: bzg:C4H11_02845
2. Sedoheptulose 1,7-Bisphosphate D-Glyceraldehyde-3-Phosphate-Lyase (rxn31868_c), EC 4.1.2.-, 4.1.2.13
   Glycerone-phosphate + D-Erythrose4-phosphate <-> Sedoheptulose 1,7-bisphosphate  (cytosol)
   Genes: bzg:C4H11_04585

Kdo transfer to lipid IVA III (Chlamydia)
1. Cmp-3-Deoxy-D-Manno-Oct-2-Ulosonate:(Kdo)2-Lipid Iva 3-Deoxy-D-Manno-Oct-2-Ulosonate Transferase [(2->8) Glycosidic Bond-Forming] (rxn16607_c), EC 2.4.99.14
   CMP-KDO + kdo2-lipid iva <-> Kdo3-lipid IVA + CMP + H+  (cytosol)
   Genes: hor:Hore_18890 or bzg:C4H11_06125

enterobacterial common antigen biosynthesis
1. Udp-N-Acetyl-D-Glucosamine:Undecaprenyl-Phosphate N-Acetyl-D-Glucosamine Phosphotransferase (rxn08040_c), EC 2.7.8.33
   UDP-N-acetylglucosamine + Undecaprenylphosphate <-> Undecaprenyl diphospho N-acetyl-glucosamine + UMP  (cytosol)
   Genes: dti:Desti_2538 or gur:Gura_3046

N-Glycan biosynthesis
1. GDPmannose:dolichyl-phosphate O-beta-D-mannosyltransferase (rxn05918_c), EC 2.4.1.83
   GDP-mannose + Dolichyl phosphate + H+ <-> Dolichyl phosphate D-mannose + GDP  (cytosol)
   Genes: bzg:C4H11_03490 or tvo:TVG0887952

molybdenum cofactor biosynthesis
1. Adenylyl-Molybdopterin:Molybdate Molybdate Transferase (Amp-Forming) (rxn16583_c), EC 2.10.1.1
   Molybdate + 5'-O-{[({[(5aR,8R,9aR)-2-amino-4-oxo-6-sulfanyl-7-sulfido-3,5,5a,8,9a,10-hexahydro-4H-pyrano[3,2-g]pteridin-8-yl]methoxy}phosphinato)oxy]phosphinato}adenosine + H+ <-> Mo-molybdopterin + H2O + AMP  (cytosol)
   Genes: aai:AARI_04680 or iva:Isova_2221

superpathway of (Kdo)2-lipid A biosynthesis
1. D-Arabinose-5-Phosphate Aldose-Ketose-Isomerase (rxn32044_c), EC 5.3.1.13
   D-Ribulose5-phosphate <-> D-Arabinose5-phosphate  (cytosol)
   Genes: bzg:C4H11_07640

Styrene degradation
1. Acrylamidase (rxn38278_c), EC 3.5.1.4
   Acrylamide + H2O -> Acrylate + NH3  (cytosol)
   Genes: lagg:B0E33_10030

Tryptophan metabolism
1. Indole Acetamide Hydrolase (rxn38702_c), EC 3.5.1.4
   Indole-3-acetamide + H2O -> Indoleacetate + NH3  (cytosol)
   Genes: lagg:B0E33_10030

Aminobenzoate degradation
1. Acylamide aminohydrolase (rxn03869_c), EC 3.5.1.4
   Benzamide + H2O -> Benzoate + NH3  (cytosol)
   Genes: lagg:B0E33_10030

cyanate degradation
1. Carbonic acid hydro-lyase (rxn37640_c), EC 4.2.1.1
   H+ + H2CO3 <-> H2O + CO2  (cytosol)
   Genes: alg:AQULUS_11450

pyruvate fermentation to acetate and lactate I
1. Pyruvate Dehydrogenase (rxn30418_c), EC 1.2.1.-, 1.2.1.M10, 1.2.4.1
   NAD + CoA + Pyruvate <-> NADH + CO2 + Acetyl-CoA  (cytosol)
   Genes: bzg:C4H11_09335

superpathway of cytosolic glycolysis (plants), pyruvate dehydrogenase and TCA cycle
1. 2-Oxoglutarate dehydrogenase complex (rxn17745_c), EC 1.2.1.M9, 1.2.4.2, 1.8.1.4
   NAD + CoA + 2-Oxoglutarate <-> NADH + CO2 + Succinyl-CoA  (cytosol)
   Genes: bzg:C4H11_09335

Penicillin and cephalosporin biosynthesis
1. Cephalosporin-C acetylhdrolase (rxn02196_c), EC 3.1.1.41
   Cephalosporin C + H2O <-> Deacetylcephalosporin C + Acetate + H+  (cytosol)
   Genes: bacw:QR42_01840 or marf:CJ739_1188

superpathway of seleno-compound metabolism
1. O3-Acetyl-L-serine acetate-lyase (adding hydrogen sulfide) (rxn35480_c), EC 2.5.1.47
   O-Acetyl-L-serine + Selenide <-> Selenocysteine + Acetate  (cytosol)
   Genes: bzg:C4H11_05285 or pfla:Pflav_073950

Rapoport-Luebering glycolytic shunt
1. Mipp1 (rxn21401_c), EC 3.1.3.80
   DPG + H2O <-> Phosphate + 2-Phospho-D-glycerate  (cytosol)
   Genes: mgk:FSB76_06585

bile acid 7alpha-dehydroxylation
1. 7alpha,12alpha-dihydroxy-3-oxochol-4-enoate hydro-lyase (rxn05066_c), EC 4.2.1.106
   7alpha,12alpha-Dihydroxy-3-oxochol-4-enoate -> 12alpha-Hydroxy-3-oxochola-4,6-dienoate + H2O  (cytosol)
   Genes: ag:AAC45413

Arachidonic acid metabolism
1. Glutathione: 15-HPETE oxidoreductase (rxn04841_c), EC 1.11.1.9
   15(S)-HPETE + 2 GSH -> Oxidized glutathione + 15(S)-HETE + H2O  (cytosol)
   Genes: apm:HIMB5_00006620
2. Glutathione: 5-HPETE oxidoreductase (rxn04840_c), EC 1.11.1.9
   5(S)-HPETE + 2 GSH -> 5-HETE + H2O + Oxidized glutathione  (cytosol)
   Genes: apm:HIMB5_00006620

nitrogen fixation I (ferredoxin)
1. NITROGENASE-RXN (rxn38183_c), EC 1.18.6.1
   8 Reduced-ferredoxins + 16 H2O + 16 ATP + N2 <-> 8 Oxidized-ferredoxins + 16 ADP + 16 Phosphate + 2 NH3 + 6 H+ + H2  (cytosol)

L-lysine biosynthesis I
1. L-Aspartate-4-Semialdehyde Hydro-Lyase (Adding Pyruvate And Cyclizing) (rxn01644_c), EC 4.2.1.52
   Pyruvate + L-Aspartate4-semialdehyde -> Dihydrodipicolinate + 2 H2O + H+  (cytosol)

iron reduction and absorption
1. RXN-9458.ce (rxn25583_c)
   2 Fe2+ [extracellular] <-> 2 Fe2+ [cytosol]

L-methionine biosynthesis IV (archaea)
1. rxn41427_c, EC 2.8.1.m
   3 H+ + H2S + L-Aspartate4-semialdehyde + 2 Reduced-ferredoxins <-> H2O + Homocysteine + 2 Oxidized-ferredoxins  (cytosol)

poly(ribitol phosphate) wall teichoic acid biosynthesis I (B. subtilis)
1. Udp-N-Acetyl-D-Mannosamine:N-Acetyl-Beta-D-Glucosaminyldiphosphoundecaprenol Beta-1,4-N-Acetylmannosaminyltransferase (rxn03852_c), EC 2.4.1.187
   Undecaprenyl diphospho N-acetyl-glucosamine + UDP-N-acetyl-D-mannosamine <-> N-Acetyl-beta-D-mannosaminyl-1,4-N-acetyl-D- glucosaminyldiphosphoundecaprenol + UDP  (cytosol)

nitrate reduction V (assimilatory)
1. Nitrite reductase (NAD(P)H) (rxn26394_c), EC 1.7.1.4
   3 NADH-P-OR-NOP + 4 H+ + Nitrite <-> 3 NAD(P)+ + 2 H2O + NH3  (cytosol)

nitrite-dependent anaerobic methane oxidation
1. R09996 (rxn16842_c)
   2 NO <-> O2 + N2  (cytosol)

Bisphenol degradation
1. aryl-ester hydrolase (rxn04702_c), EC 3.1.1.-, 3.1.1.2
   H2O + 4-Hydroxyphenylacetate <-> Quinol + Acetate  (cytosol)

4-aminophenol degradation
1. benzene-1,4-diol synthase (rxn42899_c), EC 3.5.4.-
   H2O + H+ + p-Aminophenol <-> NH3 + Quinol  (cytosol)

oleoresin monoterpene volatiles biosynthesis
1. (-)-Beta-Phellandrene Synthase (rxn24055_c), EC 4.2.3.52
   Geranyldiphosphate -> PPi + H+ + (-)-beta-Phellandrene  (cytosol)

mevalonate pathway II (archaea)
1. phosphomevalonate decarboxylase (rxn20838_c)
   H+ + 5-phosphomevalonate -> H2O + CO2 + Isopentenyl phosphate  (cytosol)

L-leucine degradation I
1. 4-Methyl-2-Oxopentanoate:Nad+ Oxidoreductase (Coa-Mehtylpropanoylating) (rxn01207_c), EC 1.2.1.25
   NAD + CoA + 4MOP <-> Isovaleryl-CoA + NADH + CO2  (cytosol)

rubber biosynthesis
1. Farnesyl Diphosphate:Isopentenyl Diphosphate Farnesyl Cistransferase (rxn03843_c), EC 2.5.1.-
   Isopentenyldiphosphate + Farnesyldiphosphate -> trans,trans,cis-Geranylgeranyl diphosphate + PPi + H+  (cytosol)

nitrate reduction I (denitrification)
1. nitrate transport in via nitrite antiport (rxn10177_c)
   Nitrite [extracellular] + Nitrate [extracellular] <-> Nitrite [cytosol] + Nitrate [cytosol]

1,3-propanediol biosynthesis (engineered)
1. D-glucose transport in via proton symport (rxn05573_c)
   D-Glucose [extracellular] + H+ [extracellular] <-> D-Glucose [cytosol] + H+ [cytosol]